Organism: Sequoiadendron giganteum
Source: MapMan bin assignment (PLAZA 5.0)

Subgroup 1 (3):
SEGI_15662, SEGI_23830, SEGI_24758

Subgroup 2 (1):
SEGI_24758

Subgroup 3 (2):
SEGI_28529, SEGI_14123

K/HDEL-signature (2):
SEGI_04461, SEGI_34480

Membrane (3):
SEGI_10335, SEGI_02771, SEGI_08149

MapMan bin: Vesicle trafficking > Golgi-ER retrograde trafficking > protein cargo receptor activities
Identifier: 22.2.2
Parent bin: Vesicle trafficking > Golgi-ER retrograde trafficking
Child terms with annotated genes: Vesicle trafficking > Golgi-ER retrograde trafficking > protein cargo receptor activities > cargo receptor (ERV-A) (3); Vesicle trafficking > Golgi-ER retrograde trafficking > protein cargo receptor activities > cargo receptor (ERV-B) (1); Vesicle trafficking > Golgi-ER retrograde trafficking > protein cargo receptor activities > cargo receptor (PDI-C) (2); Vesicle trafficking > Golgi-ER retrograde trafficking > protein cargo receptor activities > K/HDEL-signature cargo receptor (ERD2) (2); Vesicle trafficking > Golgi-ER retrograde trafficking > protein cargo receptor activities > membrane protein cargo receptor (RER1) (3)
